One subsystem of EMBL GEMs Flavobacterium cauense R2A 7, a genome-scale metabolic model of Flavobacterium cauense R2A 7: 12 reactions and 15 genes.
The model file names no subsystems; reactions are grouped by the subsystem or pathway that their identifiers have in BiGG, VMH, KEGG or MetaCyc, so a group may be only a fragment of its pathway.

1. Alanyl aminopeptidase (cys-gly), EC 3.4.13.18
   Cys-Gly + H2O => L-Cysteine + Glycine  (cytosol)
   Genes: WP_023569935.1 or WP_035118725.1

2. Cysteine synthase  Thiosulfate, EC 2.5.1.47, 2.5.1.49, 4.2.99.8
   O-Acetyl-L-serine + Reduced thioredoxin + Thiosulfate <=> Acetate + L-Cysteine + H+ + Sulfite + Oxidized thioredoxin  (cytosol)
   Genes: WP_023571630.1

3. Cysteine Desulfhydrase, EC 4.4.1.8
   L-Cysteine + H2O => Hydrogen sulfide + Ammonium + Pyruvate  (cytosol)
   Genes: WP_023569249.1 or WP_023570811.1 or WP_023571087.1

4. Cysteine synthase, EC 2.5.1.65
   O-Acetyl-L-serine + Hydrogen sulfide => Acetate + L-Cysteine + H+  (cytosol)
   Genes: WP_023571630.1 or WP_023571761.1

5. Cysteine desulfurase
   L-Cysteine => L-Alanine + Sulfur  (cytosol)
   Genes: WP_035118725.1

6. Cysteine synthase, EC 2.5.1.47, 2.5.1.65
   O-Acetyl-L-serine + Hydrogen sulfide => Acetate + L-Cysteine  (cytosol)
   Genes: WP_023571630.1

7. Sulfate adenyltransferase, EC 2.7.7.4
   ATP + GTP + H2O + Sulfate => Adenosine 5'-phosphosulfate + GDP + Phosphate + Diphosphate  (cytosol)
   Genes: WP_023570834.1 or (WP_023571632.1 and WP_023571633.1)

8. Adenylyl-sulfate kinase, EC 2.7.1.25
   Adenosine 5'-phosphosulfate + ATP => ADP + H+ + 3'-Phosphoadenylyl sulfate  (cytosol)
   Genes: WP_023570305.1 or (WP_023571632.1 and WP_023571633.1)

9. Phosphoadenylyl-sulfate reductase (thioredoxin), EC 1.8.4.8
   3'-Phosphoadenylyl sulfate + Reduced thioredoxin => 2 H+ + Adenosine 3',5'-bisphosphate + Sulfite + Oxidized thioredoxin  (cytosol)
   Genes: WP_023569337.1

10. 3',5'-bisphosphate nucleotidase, EC 3.1.3.7
   H2O + Adenosine 3',5'-bisphosphate => AMP + Phosphate  (cytosol)
   Genes: WP_023569292.1

11. Serine O-acetyltransferase, EC 2.3.1.30
   Acetyl-CoA + L-Serine <=> O-Acetyl-L-serine + CoA  (cytosol)
   Genes: WP_023570299.1 or WP_023571631.1

12. O-acetyl-L-serine sulfhydrylase, EC 2.5.1.47
   O-Acetyl-L-serine + Thiosulfate => Acetate + S-Sulfo-L-cysteine  (cytosol)
   Genes: WP_023571630.1

Genes: WP_023570305.1, WP_023571632.1, WP_023571633.1, WP_023571630.1, WP_023569935.1, WP_035118725.1, WP_023569292.1, WP_023569249.1, WP_023570811.1, WP_023571087.1, WP_023571761.1, WP_023569337.1, WP_023570834.1, WP_023570299.1, WP_023571631.1

Subsystem: Cysteine Metabolism